A KEGG organism pathway
Organism: Eupeodes corollae (Eukaryotes > Animals > Insects > Diptera)
The steps and any description are KEGG's general ones. This genome's genes are matched to them by orthology.

Interactions and regulation (reference wiring, genes placed by orthology):
  Key: -> activation, -| inhibition, => induced expression, =| repressed expression, --- binding, -+- dissociation, ..> indirect effect, -/- lost interaction, ... state change.
  Acetylcholine -> mAChR-B/mAChR-A/mAChR-C
  Dopamine -> Dop1R1/Dop2R/Dop1R2
  Calcitonin -> Dh31-R
  N-Acetylaspartylglutamate -> Nmdar1/Nmdar2
  4-Aminobutanoate -> Rdl group (Rdl, Lcch3, 129942895 [GABRA], 129947927 [GABRA])
  Serotonin -> TyrRII group (TyrRII, 129941277 [HTR1], 5-HT1A, 5-HT2A, 129943500 [HTR7])
  L-Glutamate -> Nmdar1/Nmdar2/129947299 [GRIA3]
  L-Aspartate -> Nmdar1/Nmdar2/129947299 [GRIA3]
  L-Cysteate -> Nmdar1/Nmdar2/129947299 [GRIA3]
  L-Homocysteic acid -> Nmdar1/Nmdar2/129947299 [GRIA3]
  Melatonin -> 129943001 [MTNR1B]
  Bombesin -> 129950639 [BRS3]/129950657 [BRS3]/129952490 [BRS3]
  Porphyrin -> 129945926 [TSPO]
  L-Glutamate/L-Aspartate/L-Cysteate -> mGluR
  Adenosine -> 129946244 [ADORA2A]
  4-Aminobutanoate -> GABA-B-R2/GABA-B-R1/GABA-B-R3
  Progesterone -> 129944630 [PGRMC1_2]
  Progesterone -> 129944630 [PGRMC1_2]

Genes:
  mAChR-B (129939869): muscarinic acetylcholine receptor gar-2 [K04131]
  mAChR-A (129942462): muscarinic acetylcholine receptor DM1 isoform X1 [K04131]
  mAChR-C (129944032): histamine H2 receptor [K04134]
  Dop1R1 (129939617): dopamine receptor 1 [K04144]
  Dop2R (129946354): dopamine D2-like receptor isoform X1 [K04145]
  Dop1R2 (129941701): LOW QUALITY PROTEIN: dopamine receptor 2 [K04148]
  TyrRII (129940258): 5-hydroxytryptamine receptor 1D isoform X1 [K04153]
  129941277: 5-hydroxytryptamine receptor-like [K04153]
  5-HT1A (129948843): 5-hydroxytryptamine receptor 2A isoform X1 [K04153]
  5-HT2A (129939306): dopamine D2-like receptor [K04157]
  129943500: 5-hydroxytryptamine receptor 1-like [K04163]
  129950639: neuropeptide CCHamide-2 receptor-like [K04170]
  129950657: neuropeptide CCHamide-2 receptor-like [K04170]
  129952490: neuropeptide CCHamide-1 receptor-like [K04170]
  CCKLR-17D3 (129947759): cholecystokinin receptor isoform X1 [K04194]
  PK1-R (129938592): pyrokinin-1 receptor [K05052]
  129946975: putative G-protein coupled receptor F59B2.13 [K05052]
  129948178: neuropeptides capa receptor [K05052]
  129954123: uncharacterized protein LOC129954123 isoform X1 [K05052]
  SIFaR (129939582): neuropeptide SIFamide receptor [K08375]
  129950921: orexin/Hypocretin receptor type 1-like isoform X1 [K04239]
  129939353: tachykinin-like peptides receptor 99D [K04224]
  129939908: trypsin beta [K01312; EC 3.4.21.4]
  129940209: trypsin beta-like [K01312; EC 3.4.21.4]
  129940469: trypsin delta-like [K01312; EC 3.4.21.4]
  129940512: trypsin alpha-like [K01312; EC 3.4.21.4]
  129941292: trypsin eta-like [K01312; EC 3.4.21.4]
  129942524: trypsin-1-like [K01312; EC 3.4.21.4]
  129942772: trypsin delta-like [K01312; EC 3.4.21.4]
  129942773: trypsin delta-like [K01312; EC 3.4.21.4]
  129943027: trypsin zeta-like [K01312; EC 3.4.21.4]
  129946490: trypsin delta-like [K01312; EC 3.4.21.4]
  129946574: trypsin delta-like [K01312; EC 3.4.21.4]
  129946914: hypodermin-A-like [K01312; EC 3.4.21.4]
  129947078: trypsin delta-like [K01312; EC 3.4.21.4]
  129947088: trypsin delta-like [K01312; EC 3.4.21.4]
  129947501: trypsin beta-like [K01312; EC 3.4.21.4]
  129947903: trypsin-1-like [K01312; EC 3.4.21.4]
  129950955: trypsin beta-like [K01312; EC 3.4.21.4]
  129952071: trypsin beta-like [K01312; EC 3.4.21.4]
  129952228: trypsin beta-like [K01312; EC 3.4.21.4]
  129946244: uncharacterized protein LOC129946244 [K04266]
  129943001: melatonin receptor type 1B-A-like [K04286]
  129943191: relaxin receptor 2-like [K04307]
  129946712: relaxin receptor 1-like [K04307]
  Dh31-R (129950289): LOW QUALITY PROTEIN: calcitonin gene-related peptide type 1 receptor [K04577]
  Dh44-R2 (129950326): diuretic hormone receptor isoform X1 [K04578]
  Dh44-R1 (129952620): diuretic hormone receptor isoform X1 [K04578]
  mGluR (129953332): metabotropic glutamate receptor isoform X1 [K04606]
  GABA-B-R2 (129940700): gamma-aminobutyric acid type B receptor subunit 2 isoform X1 [K04615]
  GABA-B-R1 (129942090): gamma-aminobutyric acid type B receptor subunit 1 isoform X1 [K04615]
  GABA-B-R3 (129952728): gamma-aminobutyric acid type B receptor subunit 2 [K04615]
  Nmdar1 (129942466): glutamate [NMDA] receptor subunit 1 [K05208]
  Nmdar2 (129948455): glutamate receptor ionotropic, NMDA 2B [K05210]
  129942895: gamma-aminobutyric acid receptor alpha-like [K05175]
  129947927: gamma-aminobutyric acid receptor alpha-like [K05175]
  Rdl (129944075): gamma-aminobutyric acid receptor subunit beta isoform X1 [K05181]
  Lcch3 (129947926): gamma-aminobutyric acid receptor subunit beta-like [K05181]
  129947299: glutamate receptor 1-like isoform X1 [K05199]
  129945926: translocator protein [K05770]
  129944630: membrane-associated progesterone receptor component 1-like [K17278]

This pathway is Neuroactive ligand-receptor interaction - Eupeodes corollae.
KEGG pathway ecoe04080
Class: Environmental Information Processing > Signaling molecules and interaction
